Glutathione metabolism - Marinobacterium sediminicola
KEGG pathway msec00480
Organism: Marinobacterium sediminicola (Prokaryotes > Bacteria > other Gammaproteobacteria > Marinobacterium)
Projected from a reference pathway through KEGG orthologs, so not all of it need apply to this organism.
Class: Metabolism > Metabolism of other amino acids

## Glutathione biosynthesis, glutamate => glutathione (module M00118, complete in this genome)
(1) L-Glutamate => gamma-L-Glutamyl-L-cysteine. ATP + L-Glutamate + L-Cysteine <=> ADP + Orthophosphate + gamma-L-Glutamyl-L-cysteine (R00894, EC 6.3.2.2). Catalysed by glutamate---cysteine ligase: gshA (LN244_00580).
(2) gamma-L-Glutamyl-L-cysteine => Glutathione. ATP + gamma-L-Glutamyl-L-cysteine + Glycine <=> ADP + Orthophosphate + Glutathione (R00497, EC 6.3.2.3). Catalysed by glutathione synthase: gshB (LN244_00760), LN244_09410.

## Further reactions
5-Oxoproline => L-Glutamate. ATP + 5-Oxoproline + 2 H2O <=> ADP + Orthophosphate + L-Glutamate (R00251, EC 3.5.2.9). Catalysed by 5-oxoprolinase (ATP-hydrolysing) subunit A: LN244_12555, LN244_14360.
NADPH + Glutathione disulfide => NADP+ + Glutathione. 2 Glutathione + NADP+ <=> Glutathione disulfide + NADPH + H+ (R00115, EC 1.8.1.7). Catalysed by glutathione reductase (NADPH): gorA (LN244_07090).
Glutathione => Glutathione disulfide. Hydrogen peroxide + 2 Glutathione <=> Glutathione disulfide + 2 H2O (R00274, EC 1.11.1.9). Catalysed by glutathione peroxidase: LN244_14325.
Glutathione => Cys-Gly + L-Glutamate. Glutathione + H2O <=> Cys-Gly + L-Glutamate (R00494, EC 3.4.19.13). Catalysed by gamma-glutamyltranspeptidase / glutathione hydrolase: ggt (LN244_00535).
Cys-Gly => Glycine + L-Cysteine. Cys-Gly + H2O <=> L-Cysteine + Glycine (R00899, EC 3.4.11.1, 3.4.11.2). Catalysed by leucyl aminopeptidase: LN244_03315; aminopeptidase N: pepN (LN244_09535).
Glutathione + L-Amino acid => (5-L-Glutamyl)-L-amino acid + Cys-Gly. Glutathione + L-Amino acid <=> Cys-Gly + (5-L-Glutamyl)-L-amino acid (R01262, EC 2.3.2.2). Catalysed by gamma-glutamyltranspeptidase / glutathione hydrolase: ggt.
RX + Glutathione => R-S-Glutathione. RX + Glutathione <=> Halide + R-S-Glutathione (R03522, EC 2.5.1.18). Catalysed by glutathione S-transferase: LN244_04985, LN244_10315, LN244_13230.
R-S-Glutathione => R-S-Cysteinylglycine + L-Glutamate. R-S-Glutathione + H2O <=> R-S-Cysteinylglycine + L-Glutamate (R03916, EC 2.3.2.2). Catalysed by gamma-glutamyltranspeptidase / glutathione hydrolase: ggt.
R-S-Cysteinylglycine => S-Substituted L-cysteine + Glycine. R-S-Cysteinylglycine + H2O <=> S-Substituted L-cysteine + Glycine (R04951, EC 3.4.11.1, 3.4.11.2). Catalysed by leucyl aminopeptidase: LN244_03315; aminopeptidase N: pepN.
Glutathione => Glutathione disulfide. 2 Glutathione + ROOH <=> Glutathione disulfide + H2O + ROH (R12578, EC 1.11.1.27). Catalysed by glutaredoxin/glutathione-dependent peroxiredoxin: LN244_00865.
NADP+ => NADPH. Isocitrate + NADP+ <=> 2-Oxoglutarate + CO2 + NADPH + H+ (R00267, EC 1.1.1.42). Catalysed by isocitrate dehydrogenase: LN244_07915.
Putrescine => Spermidine. S-Adenosylmethioninamine + Putrescine <=> 5'-Methylthioadenosine + Spermidine (R01920, EC 2.5.1.16). Catalysed by spermidine synthase: speE (LN244_07350).
Cadaverine => Aminopropylcadaverine. S-Adenosylmethioninamine + Cadaverine <=> 5'-Methylthioadenosine + Aminopropylcadaverine (R08359, EC 2.5.1.16). Catalysed by spermidine synthase: speE.

## Modules complete in this genome
Glutathione biosynthesis, glutamate => glutathione (M00118)
